Organism: Calamus simplicifolius
Source: MapMan bin assignment (PLAZA 5.0)

Genes assigned to this bin (4):
CALSI_Maker00028324, CALSI_Maker00006178, CALSI_Maker00011661, CALSI_Maker00018479

MapMan bin: Protein biosynthesis > ribosome biogenesis > large ribosomal subunit (LSU) > LSU proteome > component RPL11
Identifier: 17.1.2.1.11
Parent bin: Protein biosynthesis > ribosome biogenesis > large ribosomal subunit (LSU) > LSU proteome
